Pathway: Glycine, serine and threonine metabolism - Halopiger xanaduensis
KEGG pathway hxa00260
Organism: Halopiger xanaduensis (Prokaryotes > Archaea > Methanobacteriota > Halopiger)
The steps and any description are KEGG's general ones. This genome's genes are matched to them by orthology.
Class: Metabolism > Amino acid metabolism

Threonine biosynthesis, aspartate => homoserine => threonine (module M00018, complete in this genome):
(1) L-Aspartate => 4-Phospho-L-aspartate. ATP + L-Aspartate <=> ADP + 4-Phospho-L-aspartate (R00480, EC 2.7.2.4). Catalysed by aspartate kinase: Halxa_1427.
(2) 4-Phospho-L-aspartate => L-Aspartate 4-semialdehyde. L-Aspartate 4-semialdehyde + Orthophosphate + NADP+ <=> 4-Phospho-L-aspartate + NADPH + H+ (R02291, EC 1.2.1.11). Catalysed by aspartate-semialdehyde dehydrogenase: Halxa_1109.
(3) L-Aspartate 4-semialdehyde <=> L-Homoserine. L-Homoserine + NAD+ <=> L-Aspartate 4-semialdehyde + NADH + H+ (R01773, EC 1.1.1.3). Catalysed by homoserine dehydrogenase: Halxa_3825. Alternatively: L-Homoserine + NADP+ <=> L-Aspartate 4-semialdehyde + NADPH + H+ (R01775, EC 1.1.1.3). Catalysed by homoserine dehydrogenase: Halxa_3825.
(4) L-Homoserine => O-Phospho-L-homoserine. ATP + L-Homoserine <=> ADP + O-Phospho-L-homoserine (R01771, EC 2.7.1.39). Catalysed by homoserine kinase: Halxa_2077.
(5) O-Phospho-L-homoserine => L-Threonine. O-Phospho-L-homoserine + H2O <=> L-Threonine + Orthophosphate (R01466, EC 4.2.3.1). Catalysed by threonine synthase: Halxa_1384, Halxa_2009, Halxa_2185, Halxa_2473.

Glycine cleavage system (module M00621, complete in this genome):
(1) Glycine + Lipoylprotein <=> [Protein]-S8-aminomethyldihydrolipoyllysine + CO2 (R03425, EC 1.4.4.2). Catalysed by glycine cleavage system P protein (glycine dehydrogenase) subunit 1: Halxa_0776; glycine cleavage system P protein (glycine dehydrogenase) subunit 2: Halxa_0777.
(2) [Protein]-S8-aminomethyldihydrolipoyllysine + Tetrahydrofolate <=> Dihydrolipoylprotein + 5,10-Methylenetetrahydrofolate + Ammonia (R04125, EC 2.1.2.10). Catalysed by glycine cleavage system T protein (aminomethyltransferase): Halxa_0800, Halxa_3482.
(3) Dihydrolipoylprotein => Lipoylprotein. Dihydrolipoylprotein + NAD+ <=> Lipoylprotein + NADH + H+ (R03815, EC 1.8.1.4). Catalysed by dihydrolipoyl dehydrogenase: Halxa_1118.
(4) From the substrate of step 2: Glycine + Tetrahydrofolate => Ammonia + 5,10-Methylenetetrahydrofolate. Glycine + Tetrahydrofolate + NAD+ <=> 5,10-Methylenetetrahydrofolate + Ammonia + CO2 + NADH + H+ (R01221, EC 1.4.1.27). Catalysed by glycine cleavage system P protein (glycine dehydrogenase) subunit 1: Halxa_0776; glycine cleavage system P protein (glycine dehydrogenase) subunit 2: Halxa_0777; dihydrolipoyl dehydrogenase: Halxa_1118; glycine cleavage system T protein (aminomethyltransferase): Halxa_0800, Halxa_3482; glycine cleavage system H protein: Halxa_0801.

Cysteine biosynthesis, homocysteine + serine => cysteine (module M00338, complete in this genome):
(1) L-Serine + L-Homocysteine => L-Cystathionine. L-Serine + L-Homocysteine <=> L-Cystathionine + H2O (R01290, EC 4.2.1.22). Catalysed by cystathionine beta-synthase: Halxa_2345.
(2) L-Cystathionine <=> L-Cysteine. L-Cystathionine + H2O <=> L-Cysteine + Ammonia + 2-Oxobutanoate (R01001, EC 4.4.1.1). Catalysed by cystathionine gamma-lyase: Halxa_0671, Halxa_4076.

Betaine degradation, bacteria, betaine => pyruvate (module M00975, partly present):
(1) Betaine => N,N-Dimethylglycine. Reaction R13016. No gene is listed for this step.
(2) N,N-Dimethylglycine => Sarcosine. N,N-Dimethylglycine + Tetrahydrofolate + Oxygen <=> Sarcosine + 5,10-Methylenetetrahydrofolate + Hydrogen peroxide (R01564, EC 1.5.3.10). Catalysed by dimethylglycine oxidase: Halxa_1398.
(3) Sarcosine => Glycine. Sarcosine + H2O + Oxygen <=> Glycine + Formaldehyde + Hydrogen peroxide (R00610, EC 1.5.3.1). Catalysed by sarcosine oxidase: Halxa_1400, Halxa_3547.
(4) Glycine <=> L-Serine. 5,10-Methylenetetrahydrofolate + Glycine + H2O <=> Tetrahydrofolate + L-Serine (R00945, EC 2.1.2.1). Catalysed by glycine hydroxymethyltransferase: Halxa_1395, Halxa_3127.
(5) L-Serine => Pyruvate. L-Serine <=> Pyruvate + Ammonia (R00220, EC 4.3.1.19). Catalysed by threonine dehydratase: Halxa_0599, Halxa_1397, Halxa_1978.

Serine biosynthesis, glycerate-3P => serine (module M00020, partly present):
(1) 3-Phospho-D-glycerate <=> 3-Phosphonooxypyruvate. 3-Phospho-D-glycerate + NAD+ <=> 3-Phosphonooxypyruvate + NADH + H+ (R01513, EC 1.1.1.95). Catalysed by D-3-phosphoglycerate dehydrogenase / 2-oxoglutarate reductase: Halxa_1206.
(2) 3-Phosphonooxypyruvate <=> O-Phospho-L-serine. Reaction R04173. No gene is listed for this step.
(3) O-Phospho-L-serine => L-Serine. O-Phospho-L-serine + H2O <=> L-Serine + Orthophosphate (R00582, EC 3.1.3.3). Catalysed by phosphoserine phosphatase: Halxa_1204.

Further reactions:
L-Aspartate 4-semialdehyde => L-2,4-Diaminobutanoate. L-Glutamate + L-Aspartate 4-semialdehyde <=> 2-Oxoglutarate + L-2,4-Diaminobutanoate (R06977, EC 2.6.1.76). Catalysed by diaminobutyrate-2-oxoglutarate transaminase: Halxa_0607.
Ectoine => N(alpha)-Acetyl-L-2,4-diaminobutyrate. Ectoine + H2O <=> N(alpha)-Acetyl-L-2,4-diaminobutyrate (R09800, EC 3.5.4.44). Catalysed by ectoine hydrolase: Halxa_0592.
5-Hydroxyectoine <=> (2S,3S)-2-Acetamido-3-hydroxy-4-aminobutyrate. 5-Hydroxyectoine + H2O <=> (2S,3S)-2-Acetamido-3-hydroxy-4-aminobutyrate (R13638, EC 3.5.4.44). Catalysed by ectoine hydrolase: Halxa_0592.
L-Threonine <=> Glycine. L-Threonine <=> Glycine + Acetaldehyde (R00751, EC 4.1.2.48). Catalysed by threonine aldolase: Halxa_1362.
Glycine <=> Glyoxylate. Glycine + 2-Oxoglutarate <=> Glyoxylate + L-Glutamate (R00372, EC 2.6.1.44). Catalysed by alanine-glyoxylate transaminase / serine-glyoxylate transaminase / serine-pyruvate transaminase: Halxa_3380.
Glycine <=> L-Allothreonine. L-Allothreonine <=> Glycine + Acetaldehyde (R06171, EC 4.1.2.48). Catalysed by threonine aldolase: Halxa_1362.
L-Threonine => 2-Oxobutanoate. L-Threonine <=> 2-Oxobutanoate + Ammonia (R00996, EC 4.3.1.19). Catalysed by threonine dehydratase: Halxa_0599, Halxa_1397, Halxa_1978.
L-Serine <=> Hydroxypyruvate. L-Serine + Pyruvate <=> Hydroxypyruvate + L-Alanine (R00585, EC 2.6.1.51). Catalysed by alanine-glyoxylate transaminase / serine-glyoxylate transaminase / serine-pyruvate transaminase: Halxa_3380.
L-Serine <=> Glycine. L-Serine + Glyoxylate <=> Hydroxypyruvate + Glycine (R00588, EC 2.6.1.45). Catalysed by alanine-glyoxylate transaminase / serine-glyoxylate transaminase / serine-pyruvate transaminase: Halxa_3380.
L-Serine => L-Cysteine. L-Serine + Hydrogen sulfide <=> L-Cysteine + H2O (R00891, EC 4.2.1.22). Catalysed by cystathionine beta-synthase: Halxa_2345.
L-Serine => L-Tryptophan. L-Serine + Indoleglycerol phosphate <=> L-Tryptophan + D-Glyceraldehyde 3-phosphate + H2O (R02722, EC 4.2.1.20). Catalysed by tryptophan synthase alpha chain: Halxa_4014; tryptophan synthase beta chain: Halxa_3729, Halxa_4015.
D-Glycerate => 2-Phospho-D-glycerate. D-Glycerate + ATP <=> 2-Phospho-D-glycerate + ADP (R08572, EC 2.7.1.165). Catalysed by glycerate 2-kinase: Halxa_2174.
2-Phospho-D-glycerate <=> 3-Phospho-D-glycerate (R01518, EC 5.4.2.12). Catalysed by 2,3-bisphosphoglycerate-independent phosphoglycerate mutase: Halxa_1912.

Modules complete in this genome:
Cysteine biosynthesis, homocysteine + serine => cysteine (M00338)
Threonine biosynthesis, aspartate => homoserine => threonine (M00018)
Glycine cleavage system (M00621)
